AGORA2 Providencia rustigianii DSM 4541: Cell wall biosynthesis
Organism: Providencia rustigianii DSM 4541
33 reactions and 36 genes.
Reactions are grouped by the subsystem they have in other AGORA2 strains.

- Acetyl-CoA + D-Glucosamine 1-phosphate => N-Acetyl-D-glucosamine 1-phosphate + Coenzyme A + proton in the cytoplasm. glucosamine-1-phosphate N-acetyltransferase (EC 2.3.1.157), encoded by 500637.6.peg.112 or 500637.6.peg.6970.
- ATP + Ammonium + Undecaprenyl-diphospho-N-acetylmuramoyl-(N-acetylglucosamine)-L-alanyl-D-glutamyl-L-lysyl-D-alanyl-D-alanine => ADP + proton + hydrogenphosphate + Undecaprenyl-diphospho-N-acetylmuramoyl-(N-acetylglucosamine)-L-alanyl-D-glutaminyl-L-lysyl-D-alanyl-D-alanine in the cytoplasm. glutamine synthetase (uaaAgld) (EC 6.3.1.2), encoded by 500637.6.peg.1318 or 500637.6.peg.5039.
- Glycerol 3-phosphate + fa6coa,Iso-C16:0 CoA Isohexadecanoyl-CoA <=> 1-hexadecanoyl-sn-glycerol 3-phosphate + Coenzyme A in the cytoplasm. Hexadecanoyl(palmitoyl)-glycerol-3-phosphate O-acyltransferase, encoded by (500637.6.peg.1814 and 500637.6.peg.5358) or (500637.6.peg.1814 and 500637.6.peg.994) or 500637.6.peg.2466 or (500637.6.peg.5358 and 500637.6.peg.5734) or (500637.6.peg.5734 and 500637.6.peg.994) or 500637.6.peg.6922.
- D-Glucosamine 1-phosphate <=> D-Glucosamine 6-phosphate in the cytoplasm. phosphoglucosamine mutase (EC 5.4.2.10), encoded by 500637.6.peg.4793 or 500637.6.peg.639.
- Glycerol 3-phosphate + Stearoyl-CoA (n-C18:0CoA) => 1-octadecanoyl-sn-glycerol 3-phosphate + Coenzyme A in the cytoplasm. Stearoyl-glycerol-3-phosphate O-acyltransferase, encoded by (500637.6.peg.1814 and 500637.6.peg.5358) or (500637.6.peg.1814 and 500637.6.peg.994) or 500637.6.peg.2466 or (500637.6.peg.5358 and 500637.6.peg.5734) or (500637.6.peg.5734 and 500637.6.peg.994) or 500637.6.peg.6922.
- Glycerol 3-phosphate + Tetradecanoyl-CoA (n-C14:0CoA) <=> 1-tetradecanoyl-sn-glycerol 3-phosphate + Coenzyme A in the cytoplasm. Tetradecanoyl-CoA(myristoyl)-glycerol-3-phosphate O-acyltransferase, encoded by (500637.6.peg.1814 and 500637.6.peg.5358) or (500637.6.peg.1814 and 500637.6.peg.994) or 500637.6.peg.2466 or (500637.6.peg.5358 and 500637.6.peg.5734) or (500637.6.peg.5734 and 500637.6.peg.994) or 500637.6.peg.6922.
- Acetyl-CoA + dTDP-4-amino-4,6-dideoxy-D-galactose => Coenzyme A + dTDP-4-acetamido-4,6-dideoxy-D-galactose + proton in the cytoplasm. dTDP-4-amino-4,6-dideoxy-D-glucose acetyltransferase (EC 2.3.1.210), encoded by 500637.6.peg.4890 or 500637.6.peg.542.
- dTDP-4-dehydro-6-deoxy-alpha-D-glucose(2-) => dTDP-4-dehydro-6-deoxy-L-mannose(2-) in the cytoplasm. DTDP-4-Dehydrorhamnose 3, 5-Epimerase (EC 5.1.3.13), no gene assigned.
- Myristoyllipoteichoic acid (n=24), linked, unsubstituted + 24 UDP-N-acetyl-alpha-D-glucosamine(2-) <=> 24 proton + Myristoyllipoteichoic acid (n=24), linked, N-acetyl-D-glucosamine + 24 UDP in the cytoplasm. myristoyl-lipoteichoic acid synthesis (n=24), linked, N-acetylglucosamine substituted (EC 2.7.8.-), encoded by 500637.6.peg.4896 or 500637.6.peg.536.
- Palmitoyllipoteichoic acid (n=24), linked, unsubstituted + 24 UDP-N-acetyl-alpha-D-glucosamine(2-) <=> 24 proton + Palmitoyllipoteichoic acid (n=24), linked, N-acetyl-D-glucosamine + 24 UDP in the cytoplasm. palmitoyl-lipoteichoic acid synthesis (n=24), linked, N-acetylglucosamine substituted (EC 2.7.8.-), encoded by 500637.6.peg.4896 or 500637.6.peg.536.
- Stearoyllipoteichoic acid (n=24), linked, unsubstituted + 24 UDP-N-acetyl-alpha-D-glucosamine(2-) <=> 24 proton + Stearoyllipoteichoic acid (n=24), linked, N-acetyl-D-glucosamine + 24 UDP in the cytoplasm. stearoyl-lipoteichoic acid synthesis (n=24), linked, N-acetylglucosamine substituted (EC 2.7.8.-), encoded by 500637.6.peg.4896 or 500637.6.peg.536.
- Anteisopentadecanoyllipoteichoic acid (n=24), linked, unsubstituted + 24 UDP-N-acetyl-alpha-D-glucosamine(2-) <=> Anteisopentadecanoyllipoteichoic acid (n=24), linked, N-acetyl-D-glucosamine + 24 proton + 24 UDP in the cytoplasm. anteisopentadecanoyl-lipoteichoic acid synthesis (n=24), linked, N-acetylglucosamine substituted (EC 2.7.8.-), encoded by 500637.6.peg.4896 or 500637.6.peg.536.
- Anteisoheptadecanoyllipoteichoic acid (n=24), linked, unsubstituted + 24 UDP-N-acetyl-alpha-D-glucosamine(2-) <=> Anteisoheptadecanoyllipoteichoic acid (n=24), linked, N-acetyl-D-glucosamine + 24 proton + 24 UDP in the cytoplasm. anteisoheptadecanoyl-lipoteichoic acid synthesis (n=24), linked, N-acetylglucosamine substituted (EC 2.7.8.-), encoded by 500637.6.peg.4896 or 500637.6.peg.536.
- Isotetradecanoyllipoteichoic acid (n=24), linked, unsubstituted + 24 UDP-N-acetyl-alpha-D-glucosamine(2-) <=> 24 proton + Isotetradecanoyllipoteichoic acid (n=24), linked, N-acetyl-D-glucosamine + 24 UDP in the cytoplasm. isotetradecanoyl-lipoteichoic acid synthesis (n=24), linked, N-acetylglucosamine substituted (EC 2.7.8.-), encoded by 500637.6.peg.4896 or 500637.6.peg.536.
- Isopentadecanoyllipoteichoic acid (n=24), linked, unsubstituted + 24 UDP-N-acetyl-alpha-D-glucosamine(2-) <=> 24 proton + Isopentadecanoyllipoteichoic acid (n=24), linked, N-acetyl-D-glucosamine + 24 UDP in the cytoplasm. isopentadecanoyl-lipoteichoic acid synthesis (n=24), linked, N-acetylglucosamine substituted (EC 2.7.8.-), encoded by 500637.6.peg.4896 or 500637.6.peg.536.
- Isohexadecanoyllipoteichoic acid (n=24), linked, unsubstituted + 24 UDP-N-acetyl-alpha-D-glucosamine(2-) <=> 24 proton + Isohexadecanoyllipoteichoic acid (n=24), linked, N-acetyl-D-glucosamine + 24 UDP in the cytoplasm. isohexadecanoyl-lipoteichoic acid synthesis (n=24), linked, N-acetylglucosamine substituted (EC 2.7.8.-), encoded by 500637.6.peg.4896 or 500637.6.peg.536.
- Isoheptadecanoyllipoteichoic acid (n=24), linked, unsubstituted + 24 UDP-N-acetyl-alpha-D-glucosamine(2-) <=> 24 proton + Isoheptadecanoyllipoteichoic acid (n=24), linked, N-acetyl-D-glucosamine + 24 UDP in the cytoplasm. isoheptadecanoyl-lipoteichoic acid synthesis (n=24), linked, N-acetylglucosamine substituted (EC 2.7.8.-), encoded by 500637.6.peg.4896 or 500637.6.peg.536.
- proton + Nicotinamide adenine dinucleotide phosphate - reduced + UDP-N-acetyl-3-O-(1-carboxyvinyl)-D-glucosamine => Nicotinamide adenine dinucleotide phosphate + UDP-N-acetylmuramate in the cytoplasm. UDP-N-acetylenolpyruvoylglucosamine reductase (EC 1.1.1.158), encoded by 500637.6.peg.1443 or 500637.6.peg.7132.
- L-alanine + ATP + UDP-N-acetylmuramate => ADP + proton + hydrogenphosphate + UDP-N-acetylmuramoyl-L-alanine in the cytoplasm. UDP-N-acetylmuramoyl-L-alanine synthetase (EC 6.3.2.8), encoded by 500637.6.peg.2140 or 500637.6.peg.6226.
- ATP + D-Glutamate + UDP-N-acetylmuramoyl-L-alanine => ADP + proton + hydrogenphosphate + UDP-N-acetylmuramoyl-L-alanyl-D-glutamate in the cytoplasm. UDP-N-acetylmuramoyl-L-alanyl-D-glutamate synthetase (EC 6.3.2.9), encoded by 500637.6.peg.2137 or 500637.6.peg.6229.
- meso-2,6-Diaminoheptanedioate + ATP + UDP-N-acetylmuramoyl-L-alanyl-D-glutamate => ADP + proton + hydrogenphosphate + UDP-N-acetylmuramoyl-L-alanyl-D-gamma-glutamyl-meso-2,6-diaminopimelate in the cytoplasm. UDP-N-acetylmuramoyl-L-alanyl-D-glutamyl-meso-2,6-diaminopimelate synthetase (EC 6.3.2.13), encoded by 500637.6.peg.2134 or 500637.6.peg.6232.
- D-Alanyl-D-alanine + ATP + UDP-N-acetylmuramoyl-L-alanyl-D-gamma-glutamyl-meso-2,6-diaminopimelate => ADP + proton + hydrogenphosphate + UDP-N-acetylmuramoyl-L-alanyl-D-glutamyl-meso-2,6-diaminopimeloyl-D-alanyl-D-alanine in the cytoplasm. UDP-N-acetylmuramoyl-L-alanyl-D-glutamyl-meso-2,6-diaminopimeloyl-D-alanyl-D-alanine synthetase (EC 6.3.2.15), encoded by 500637.6.peg.2135 or 500637.6.peg.6231.
- Undecaprenyl phosphate + UDP-N-acetylmuramoyl-L-alanyl-D-glutamyl-meso-2,6-diaminopimeloyl-D-alanyl-D-alanine => Undecaprenyl-diphospho-N-acetylmuramoyl-L-alanyl-D-glutamyl-meso-2,6-diaminopimeloyl-D-alanyl-D-alanine + UMP in the cytoplasm. phospho-N-acetylmuramoyl-pentapeptide-transferase (meso-2,6-diaminopimelate) (EC 2.7.8.13), encoded by 500637.6.peg.2136 or 500637.6.peg.6230.
- UDP-N-acetyl-alpha-D-glucosamine(2-) + Undecaprenyl-diphospho-N-acetylmuramoyl-L-alanyl-D-glutamyl-meso-2,6-diaminopimeloyl-D-alanyl-D-alanine => proton + Undecaprenyl-diphospho-N-acetylmuramoyl-(N-acetylglucosamine)-L-ala-D-glu-meso-2,6-diaminopimeloyl-D-ala-D-ala + UDP in the cytoplasm. UDP-N-acetylglucosamine-N-acetylmuramyl-(pentapeptide)pyrophosphoryl-undecaprenol N-acetylglucosamine transferase (EC 2.4.1.227), encoded by 500637.6.peg.2139 or 500637.6.peg.6227.
- ATP + Ammonium + Undecaprenyl-diphospho-N-acetylmuramoyl-(N-acetylglucosamine)-L-ala-D-glu-meso-2,6-diaminopimeloyl-D-ala-D-ala => ADP + proton + hydrogenphosphate + Undecaprenyl-diphospho-N-acetylmuramoyl-(N-acetylglucosamine)-L-alanyl-D-glutaminyl-meso-2,6-diaminopimeloyl-D-alanyl-D-alanine in the cytoplasm. glutamine synthetase (uaagmda) (EC 6.3.1.2), encoded by 500637.6.peg.1318 or 500637.6.peg.5039.
- Peptidoglycan polymer (n-1 subunits) + proton + Undecaprenyl-diphospho-N-acetylmuramoyl-(N-acetylglucosamine)-L-ala-D-glu-meso-2,6-diaminopimeloyl-D-ala-D-ala => Peptidoglycan polymer (n subunits) + Carbon dioxide + Undecaprenyl diphosphate in the cytoplasm. Peptidoglycan subunit synthesis, encoded by 500637.6.peg.1129 or 500637.6.peg.1996 or 500637.6.peg.5231 or 500637.6.peg.6370.
- Water + Undecaprenyl diphosphate => proton + hydrogenphosphate + Undecaprenyl phosphate in the cytoplasm. undecaprenyl-diphosphatase (EC 3.6.1.27), no gene assigned.
- UDP-N-acetyl-alpha-D-glucosamine(2-) + Undecaprenyl phosphate => UMP + Undecaprenyl diphospho N-acetyl-glucosamine in the cytoplasm. UDP-N-acetylglucosamine:undecaprenylphosphate N-acetylglucosamine -1-phosphate transferase (EC 2.7.8.33), encoded by 500637.6.peg.4896 or 500637.6.peg.536.
- UDP-N-acetylmuramoyl-L-alanyl-gamma-D-glutamyl-L-lysyl-D-alanyl-D-alanine + Undecaprenyl phosphate => Undecaprenyl-diphospho-N-acetylmuramoyl-L-alanyl-gamma-D-glutamyl-L-lysyl-D-alanyl-D-alanine + UMP in the cytoplasm. phospho-N-acetylmuramoyl-pentapeptide-transferase (gamma-glutamate) (EC 2.7.8.13), encoded by 500637.6.peg.2136 or 500637.6.peg.6230.
- Undecaprenyl-diphospho-N-acetylmuramoyl-L-alanyl-gamma-D-glutamyl-L-lysyl-D-alanyl-D-alanine + UDP-N-acetyl-alpha-D-glucosamine(2-) => proton + Undecaprenyl-diphospho-N-acetylmuramoyl-(N-acetylglucosamine)-L-alanyl-gamma-D-glutamyl-L-lysyl-D-alanyl-D-alanine + UDP in the cytoplasm. UDP-N-acetylglucosamine-N-acetylmuramyl-(pentapeptide)pyrophosphoryl-undecaprenol N-acetylglucosamine transferase (EC 2.4.1.227), encoded by 500637.6.peg.2139 or 500637.6.peg.6227.
- ATP + Ammonium + Undecaprenyl-diphospho-N-acetylmuramoyl-(N-acetylglucosamine)-L-alanyl-gamma-D-glutamyl-L-lysyl-D-alanyl-D-alanine => ADP + proton + hydrogenphosphate + Undecaprenyl-diphospho-N-acetylmuramoyl-(N-acetylglucosamine)-L-alanyl-D-isoglutaminyl-L-lysyl-D-alanyl-D-alanine in the cytoplasm. glutamine synthetase (uaaGgla) (EC 6.3.1.2), encoded by 500637.6.peg.1318 or 500637.6.peg.5039.
- Farnesyl diphosphate + 8 Isopentenyl diphosphate => 8 Diphosphate + Undecaprenyl diphosphate in the cytoplasm. Undecaprenyl diphosphate synthase (EC 2.5.1.31), no gene assigned.
- 2-Octaprenyl-6-methoxy-1,4-benzoquinone + S-Adenosyl-L-methionine => 2-Octaprenyl-3-methyl-6-methoxy-1,4-benzoquinone + S-Adenosyl-L-homocysteine + proton in the cytoplasm. URFGTT (EC 2.1.1.-), encoded by 500637.6.peg.2588 or 500637.6.peg.6800.